KBase model GCF_000183665.1: Arginine and proline metabolism
Organism: Candidatus Liberibacter solanacearum CLso-ZC1
9 reactions and 5 genes.
The model file names no subsystems; reactions are grouped by the subsystem or pathway that their identifiers have in BiGG, VMH, KEGG or MetaCyc, so a group may be only a fragment of its pathway.

1. L-glutamate 5-semialdehyde dehydratase (spontaneous) (rxn02374_c0)
   L-Glutamate5-semialdehyde → H2O + H+ + 1-Pyrroline-5-carboxylate  (cytosol)
   KEGG R03314

2. N2-Acetyl-L-ornithine:2-oxoglutarate aminotransferase (rxn01637_c0), EC 2.6.1.11
   2-Oxoglutarate + N-Acetylornithine ⇌ L-Glutamate + 2-Acetamido-5-oxopentanoate  (cytosol)
   Genes: CKC_RS01800
   KEGG R02283

3. Acetyl-CoA:L-glutamate N-acetyltransferase (rxn00192_c0), EC 2.3.1.1
   Acetyl-CoA + L-Glutamate → CoA + H+ + N-Acetyl-L-glutamate  (cytosol)
   Genes: argJ [CKC_RS02455]
   KEGG R00259

4. N2-Acetyl-L-ornithine:L-glutamate N-acetyltransferase (rxn01636_c0), EC 2.3.1.35
   L-Glutamate + N-Acetylornithine ⇌ Ornithine + N-Acetyl-L-glutamate  (cytosol)
   Genes: argJ [CKC_RS02455]
   KEGG R02282

5. Carbamoyl-phosphate:L-ornithine carbamoyltransferase (rxn01019_c0), EC 2.1.3.3
   Ornithine + Carbamoylphosphate → Phosphate + H+ + Citrulline  (cytosol)
   Genes: argF [CKC_RS01795]
   KEGG R01398

6. L-ornithine ammonia-lyase (cyclizing; L-proline-forming) (rxn00471_c0), EC 4.3.1.12
   Ornithine → NH3 + L-Proline  (cytosol)
   KEGG R00671

7. L-ornithine carboxy-lyase (putrescine-forming) (rxn00470_c0), EC 4.1.1.17
   Ornithine + H+ → CO2 + Putrescine  (cytosol)
   KEGG R00670

8. ATP:N-acetyl-L-glutamate 5-phosphotransferase (rxn01917_c0), EC 2.7.2.8
   ATP + N-Acetyl-L-glutamate ⇌ ADP + n-acetylglutamyl-phosphate  (cytosol)
   Genes: argB [CKC_RS01500]
   KEGG R02649

9. N-acetyl-L-glutamate-5-semialdehyde:NADP+ 5-oxidoreductase (phosphrylating) (rxn02465_c0), EC 1.2.1.38
   NADPH + H+ + n-acetylglutamyl-phosphate → NADP + Phosphate + 2-Acetamido-5-oxopentanoate  (cytosol)
   Genes: argC [CKC_RS05365]
   KEGG R03443